L-homocysteine biosynthesis in Columbina picui

Class: Amino-acid biosynthesis. Proteins placed by automatic annotation (unreviewed entries).

Sub-pathway: L-homocysteine from S-adenosyl-L-homocysteine
Step 1 of 1: adenosylhomocysteinase (EC 3.13.2.1). Genes: Ahcya (COLPIC_R07619, A0A7K4S219)
  S-adenosyl-L-homocysteine + H2O = L-homocysteine + adenosine [RHEA:21708]
